L-methionine biosynthesis via salvage pathway in Acrocarpospora corrugata

Class: Amino-acid biosynthesis. Proteins placed by automatic annotation (unreviewed entries).

Sub-pathway: L-methionine from S-methyl-5-thio-alpha-D-ribose 1-phosphate
Step 1 of 6: S-methyl-5-thioribose-1-phosphate isomerase (EC 5.3.1.23). Genes: mtnA (Acor_35420, A0A5M3W4K5)
  5-(methylsulfanyl)-alpha-D-ribose 1-phosphate = 5-(methylsulfanyl)-D-ribulose 1-phosphate [RHEA:19989]
Step 2 of 6: methylthioribulose 1-phosphate dehydratase (EC 4.2.1.109). Genes: mtnB (Acor_14520, A0A5M3VT45)
  5-(methylsulfanyl)-D-ribulose 1-phosphate = 5-methylsulfanyl-2,3-dioxopentyl phosphate + H2O [RHEA:15549]
Step 3 of 6: acireductone synthase (EC 3.1.3.77). Genes: mtnC (Acor_14510, A0A5M3VYC3)
  5-methylsulfanyl-2,3-dioxopentyl phosphate + H2O = 1,2-dihydroxy-5-(methylsulfanyl)pent-1-en-3-one + phosphate [RHEA:21700]
